ITGAX
Organism: Bos taurus

Ligands in cell-cell communication lists:
C3 (Complement C3): listed by ConnectomeDB2025; inferred from the human pair; PMID 4062888
FCER2: listed by ConnectomeDB2025; inferred from the human pair; PMID 7621072
FGA (Fibrinogen alpha chain): listed by ConnectomeDB2025; inferred from the human pair; PMID 11588042, 1671533
ICAM1 (Intercellular adhesion molecule 1): listed by ConnectomeDB2025; inferred from the human pair; PMID 16252253
ICAM4: listed by ConnectomeDB2025; inferred from the human pair; PMID 16985175
THY1: listed by ConnectomeDB2025; inferred from the human pair; PMID 15850796